Organism: Zea mays CML228
Source: MaizeGDB_E2P2_CML228 E2P2 pathway table (computationally predicted pathway/genome database)

Steps:
1. L-quinate + (E)-4-coumaroyl-CoA => trans-5-O-(4-coumaroyl)-D-quinate + coenzyme A (EC 2.3.1.133)
   enzyme: shikimate O-hydroxycinnamoyltransferase, encoded by Zm00022ab039330, Zm00022ab078810, Zm00022ab078820, Zm00022ab098910, Zm00022ab125480, Zm00022ab125530, Zm00022ab125550, Zm00022ab126560, Zm00022ab126600, Zm00022ab188550, Zm00022ab250520, Zm00022ab261980, Zm00022ab273390, Zm00022ab380060, Zm00022ab447730
2. shikimate + (E)-4-coumaroyl-CoA => 4-coumaroylshikimate + coenzyme A (EC 2.3.1.133)
   enzyme: shikimate O-hydroxycinnamoyltransferase, encoded by Zm00022ab039330, Zm00022ab078810, Zm00022ab078820, Zm00022ab098910, Zm00022ab125480, Zm00022ab125530, Zm00022ab125550, Zm00022ab126560, Zm00022ab126600, Zm00022ab188550, Zm00022ab250520, Zm00022ab261980, Zm00022ab273390, Zm00022ab380060, Zm00022ab447730
3. 4-coumaroylshikimate + NADPH + dioxygen + H+ => 5-O-caffeoylshikimate + NADP+ + H2O (EC 1.14.13.36)
   no enzyme is linked to this step in the database
4. 5-O-caffeoylshikimate + coenzyme A => (E)-caffeoyl-CoA + shikimate (EC 2.3.1)
   no enzyme is linked to this step in the database
5. H+ + trans-5-O-(4-coumaroyl)-D-quinate + dioxygen + NADPH => chlorogenate + H2O + NADP+ (EC 1.14.13.36)
   no enzyme is linked to this step in the database
   follows step 1
6. chlorogenate + coenzyme A <=> (E)-caffeoyl-CoA + L-quinate (EC 2.3.1)
   no enzyme is linked to this step in the database
7. S-adenosyl-L-methionine + (E)-caffeoyl-CoA => H+ + feruloyl-CoA + S-adenosyl-L-homocysteine (EC 2.1.1.104)
   enzyme: caffeoyl-CoA O-methyltransferase, encoded by Zm00022ab102490, Zm00022ab202060, Zm00022ab202070, Zm00022ab267960, Zm00022ab276660, Zm00022ab381090, Zm00022ab422510
   follows step 4

Genes (22): Zm00022ab039330, Zm00022ab078810, Zm00022ab078820, Zm00022ab098910, Zm00022ab125480, Zm00022ab125530, Zm00022ab125550, Zm00022ab126560, Zm00022ab126600, Zm00022ab188550, Zm00022ab250520, Zm00022ab261980, Zm00022ab273390, Zm00022ab380060, Zm00022ab447730, Zm00022ab102490, Zm00022ab202060, Zm00022ab202070, Zm00022ab267960, Zm00022ab276660, Zm00022ab381090, Zm00022ab422510

The pathway described above is: chlorogenic acid biosynthesis I

Identifier: PWY-6039
Pathway class: Cinnamate Biosynthesis
Linked pathways: (E)-4-coumaroyl-CoA -> phenylpropanoid biosynthesis, initial reactions
Evidence in the reference record: computational

Summary (from the reference record of this pathway):
Chlorogenic acids (CGAs) are a group of soluble phenolic compounds that are produced by a variety of plants, including Coffea canephora (robusta coffee). CGAs include esters formed between certain hydroxycinnamic acids and quinate or its derivative shikimate. The most common CGA compound is 5-caffeoylquinate (5-CQA) [PMID 17333503]. Other main groups of CGAs identified in green coffee beans include other CQA isomers, as well as dicaffeoylquinic and feruloylquinic acid isomers [PMID 12861362]. CGAs fulfil various physiological roles in plants. For example, they are known to be involved in the protection of plants from abiotic stresses such as UV damage and in increased resistance to bacterial infections [PMID 15107863]. Biosynthesis of 5-CQA can be catalyzed by the cytochrome P450 enzyme, CYP98A36. However, that enzyme can only hydroxylate the chlorogenic acid precursor 4-coumaroyl quinate. Another enzyme, CYP98A35, is able to metabolize both 4-coumaroyl quinate and 4-coumaroylshikimate with the same efficiency. CGA biosynthesis and accumulation occurred mainly in the shoot tip and in the phloem of the vascular bundles. The biosynthetic activity of chlorogenic acids was clearly reduced in ripening and ripe seeds, especially in Coffea canephora [PMID 18069248]. An alternate pathway for CGA biosynthesis is described in chlorogenic acid biosynthesis II.
